S-methyl-5'-thioadenosine degradation I

Organism: Cannabis sativa Purple Kush
Source: Csativa_pkCyc enzyme list, placed on PMN pathways by enzyme name (computationally predicted pathway/genome database)

Reactions in order:
1. S-methyl-5'-thioadenosine + H2O => 5-(methylsulfanyl)-D-ribose + adenine (EC 3.2.2.9, 3.2.2.16; METHYLTHIOADENOSINE-NUCLEOSIDASE-RXN)
   enzyme: 5'-methylthioadenosine nucleosidase, encoded by PK09968.1
2. ATP + 5-(methylsulfanyl)-D-ribose => H+ + ADP + S-methyl-5-thio-α-D-ribose 1-phosphate (EC 2.7.1.100; 5-METHYLTHIORIBOSE-KINASE-RXN)
   enzyme: MTR kinase, encoded by PK22540.1

Genes (2): PK09968.1, PK22540.1

Identifier: PWY-6754
Pathway class: S-methyl-5'-thioadenosine Degradation
Part of: L-methionine salvage cycle I (bacteria and plants); L-methionine salvage cycle II (plants)
Linked pathways: S-methyl-5'-thioadenosine -> spermine biosynthesis -> spermidine biosynthesis I
Evidence in the reference record: experimental
References: PMID 15557090

Summary (from the reference record of this pathway):
General Background S-methyl-5'-thioadenosine (MTA) is a side product in the biosynthesis of several important compounds. An important case is polyamine synthesis, where L-methionine is consumed through the utilization of S-adenosyl-L-methionine (SAM) in a reaction that releases MTA (see the pathway superpathway of polyamine biosynthesis II). MTA is a strong inhibitor of polyamine biosynthesis and transmethylation reactions, and its concentration needs to be tightly regulated. Another example is found in the pathogen Pseudomonas aeruginosa, where MTA is a by product in the synthesis of the autoinducer compounds PAI-1 and PAI-2 (see autoinducer AI-1 biosynthesis). To ensure that the pathways that produce MTA as a byproduct are not blocked, the organism must remove this compound. The most common way of achieving it is through the methionine salvage pathway, in which MTA is recycled through a series of reactions back to AMP and L-methionine. While the methionine salvage pathway is widely conserved, its initial steps, converting MTA to S-methyl-5-thio-α-D-ribose 1-phosphate, differ among microorganisms and plants (such as the bacteria Klebsiella pneumoniae [PMID 8694776] and Bacillus subtilis [PMID 12022921]), protozoans (such as Giardia intestinalis and Plasmodium falciparum [PMID 2854458]) and mammalian cells. The different routes employed by these organisms are described in the different pathways under S-methyl-5'-thioadenosine Degradation. About This Pathway This pathway is found mostly in bacteria and plants. In it MTA is degraded to S-methyl-5-thio-α-D-ribose 1-phosphate (MTRP) in two steps; MTA is initially cleaved to adenine and S-methyl-5-thio-D-ribose (MTR) by 5'-methylthioadenosine nucleosidase, followed by phosphorylation of MTR to MTRP by 5'-methylthioribose kinase.
